Organism: Prevotella intermedia ATCC 25611 = DSM 20706
Category: Metabolite Pathway / Metabolic
Propagated by homology from SMP0002073

## Description
The pathway begins with the introduction of deoxycytidine into the cytosol, either through a nupG symporter or a nupC symporter. Once inside it is deaminated when reacting with a water molecule, a hydrogen ion and a deoxycytidine deaminase resulting in the release of an ammonium and a deoxyuridine. Deoxyuridine can also be imported through a nupG symporter or a nupC symporter. Deoxyuridine can react with an ATP through a deoxyuridine kinase resulting in the release of a ADP , a hydrogen ion and a dUMP. Deoxyuridine can also react with a phosphate through a uracil phosphorylase resulting in the release of a uracil and a deoxy-alpha-D-ribose 1-phosphate. This compound in turn reacts with a thymine through a thymidine phosphorylase resulting in the release of a phosphate and a thymidine. Thymidine in turn reacts with an ATP through a thymidine kinase resulting in a release of an ADP, a hydrogen ion and a dTMP

## Proteins
RodA; MFS transporter; Thymidine kinase; Cytidine deaminase

## Genes in the diagram
BWX39_03570, BWX39_04740, tdk, BWX39_08695, BWX39_02210

## Compounds and other labels in the diagram
5-Thymidylic acid; Adenosine diphosphate; Adenosine triphosphate; Ammonium; Deoxycytidine; Deoxyribose 1-phosphate; Deoxyuridine; Hydrogen Ion; Magnesium; Phosphate; Protein; Thymidine; Thymine; Uracil; Water

## Reactions among these elements
1. Thymidine + Adenosine triphosphate => 5-Thymidylic acid + Adenosine diphosphate + Hydrogen Ion; catalyst: thymidine kinase
2. Deoxycytidine + Water + Hydrogen Ion => Ammonium + Deoxyuridine; catalyst: cytidine deaminase
3. Deoxyuridine + Adenosine triphosphate => dUMP + Adenosine diphosphate; catalyst: thymidine kinase

Pathway: Salvage Pathways of Pyrimidine Deoxyribonucleotides (SMP0478244)